A KEGG organism pathway
Organism: Treponema sp. OMZ 838 (Prokaryotes > Bacteria > Spirochaetota > Treponema)
Derived from the reference map by orthology, which does not show that the pathway is active here.

Reaction sequence 1
1. Acetyl-[acyl-carrier protein] + Malonyl-[acyl-carrier protein] => Acetoacetyl-[acp]. Acetyl-[acyl-carrier protein] + Malonyl-[acyl-carrier protein] <=> Acetoacetyl-[acp] + CO2 + Acyl-carrier protein (R04355, EC 2.3.1.179). Catalysed by 3-oxoacyl-[acyl-carrier-protein] synthase II: JO41_03835.
2. Acetoacetyl-[acp] <=> (3R)-3-Hydroxybutanoyl-[acyl-carrier protein]. (3R)-3-Hydroxybutanoyl-[acyl-carrier protein] + NADP+ <=> Acetoacetyl-[acp] + NADPH + H+ (R04533, EC 1.1.1.100). Catalysed by 3-oxoacyl-[acyl-carrier protein] reductase: JO41_03840.
3. (3R)-3-Hydroxybutanoyl-[acyl-carrier protein] <=> But-2-enoyl-[acyl-carrier protein]. (3R)-3-Hydroxybutanoyl-[acyl-carrier protein] <=> But-2-enoyl-[acyl-carrier protein] + H2O (R04428, EC 4.2.1.59). Catalysed by 3-hydroxyacyl-[acyl-carrier-protein] dehydratase: JO41_03830, JO41_12005.
4. But-2-enoyl-[acyl-carrier protein] <=> Butyryl-[acp]. Butyryl-[acp] + NAD+ <=> But-2-enoyl-[acyl-carrier protein] + NADH + H+ (R04429, EC 1.3.1.9). Catalysed by enoyl-[acyl-carrier protein] reductase / trans-2-enoyl-CoA reductase (NAD+): JO41_06730.
5. Butyryl-[acp] + Malonyl-[acyl-carrier protein] => 3-Oxohexanoyl-[acp]. Butyryl-[acp] + Malonyl-[acyl-carrier protein] <=> 3-Oxohexanoyl-[acp] + CO2 + Acyl-carrier protein (R04952, EC 2.3.1.179). Catalysed by 3-oxoacyl-[acyl-carrier-protein] synthase II: JO41_03835.
6. 3-Oxohexanoyl-[acp] <=> (3R)-3-Hydroxyhexanoyl-[acyl-carrier protein]. (3R)-3-Hydroxyhexanoyl-[acyl-carrier protein] + NADP+ <=> 3-Oxohexanoyl-[acp] + NADPH + H+ (R04953, EC 1.1.1.100). Catalysed by 3-oxoacyl-[acyl-carrier protein] reductase: JO41_03840.
7. (3R)-3-Hydroxyhexanoyl-[acyl-carrier protein] <=> trans-Hex-2-enoyl-[acp]. (3R)-3-Hydroxyhexanoyl-[acyl-carrier protein] <=> trans-Hex-2-enoyl-[acp] + H2O (R04954, EC 4.2.1.59). Catalysed by 3-hydroxyacyl-[acyl-carrier-protein] dehydratase: JO41_03830, JO41_12005.
8. trans-Hex-2-enoyl-[acp] <=> Hexanoyl-[acp]. Hexanoyl-[acp] + NAD+ <=> trans-Hex-2-enoyl-[acp] + NADH + H+ (R04955, EC 1.3.1.9). Catalysed by enoyl-[acyl-carrier protein] reductase / trans-2-enoyl-CoA reductase (NAD+): JO41_06730.
9. Hexanoyl-[acp] + Malonyl-[acyl-carrier protein] => 3-Oxooctanoyl-[acp]. Hexanoyl-[acp] + Malonyl-[acyl-carrier protein] <=> 3-Oxooctanoyl-[acp] + CO2 + Acyl-carrier protein (R04957, EC 2.3.1.179). Catalysed by 3-oxoacyl-[acyl-carrier-protein] synthase II: JO41_03835.
10. 3-Oxooctanoyl-[acp] <=> (3R)-3-Hydroxyoctanoyl-[acyl-carrier protein]. (3R)-3-Hydroxyoctanoyl-[acyl-carrier protein] + NADP+ <=> 3-Oxooctanoyl-[acp] + NADPH + H+ (R04536, EC 1.1.1.100). Catalysed by 3-oxoacyl-[acyl-carrier protein] reductase: JO41_03840.
11. (3R)-3-Hydroxyoctanoyl-[acyl-carrier protein] <=> trans-Oct-2-enoyl-[acp]. (3R)-3-Hydroxyoctanoyl-[acyl-carrier protein] <=> trans-Oct-2-enoyl-[acp] + H2O (R04537, EC 4.2.1.59). Catalysed by 3-hydroxyacyl-[acyl-carrier-protein] dehydratase: JO41_03830, JO41_12005.
12. trans-Oct-2-enoyl-[acp] <=> Octanoyl-[acp]. Octanoyl-[acp] + NAD+ <=> trans-Oct-2-enoyl-[acp] + NADH + H+ (R04958, EC 1.3.1.9). Catalysed by enoyl-[acyl-carrier protein] reductase / trans-2-enoyl-CoA reductase (NAD+): JO41_06730.
13. Octanoyl-[acp] + Malonyl-[acyl-carrier protein] => 3-Oxodecanoyl-[acp]. Octanoyl-[acp] + Malonyl-[acyl-carrier protein] <=> 3-Oxodecanoyl-[acp] + CO2 + Acyl-carrier protein (R04960, EC 2.3.1.179). Catalysed by 3-oxoacyl-[acyl-carrier-protein] synthase II: JO41_03835.
14. 3-Oxodecanoyl-[acp] <=> (3R)-3-Hydroxydecanoyl-[acyl-carrier protein]. (3R)-3-Hydroxydecanoyl-[acyl-carrier protein] + NADP+ <=> 3-Oxodecanoyl-[acp] + NADPH (R04534, EC 1.1.1.100). Catalysed by 3-oxoacyl-[acyl-carrier protein] reductase: JO41_03840.
15. (3R)-3-Hydroxydecanoyl-[acyl-carrier protein] <=> trans-Dec-2-enoyl-[acp]. (3R)-3-Hydroxydecanoyl-[acyl-carrier protein] <=> trans-Dec-2-enoyl-[acp] + H2O (R04535, EC 4.2.1.59). Catalysed by 3-hydroxyacyl-[acyl-carrier-protein] dehydratase: JO41_03830, JO41_12005.
16. trans-Dec-2-enoyl-[acp] <=> Decanoyl-[acp]. Decanoyl-[acp] + NAD+ <=> trans-Dec-2-enoyl-[acp] + NADH + H+ (R04961, EC 1.3.1.9). Catalysed by enoyl-[acyl-carrier protein] reductase / trans-2-enoyl-CoA reductase (NAD+): JO41_06730.
17. Decanoyl-[acp] + Malonyl-[acyl-carrier protein] => 3-Oxododecanoyl-[acp]. Decanoyl-[acp] + Malonyl-[acyl-carrier protein] <=> 3-Oxododecanoyl-[acp] + CO2 + Acyl-carrier protein (R04963, EC 2.3.1.179). Catalysed by 3-oxoacyl-[acyl-carrier-protein] synthase II: JO41_03835.
18. 3-Oxododecanoyl-[acp] <=> (3R)-3-Hydroxydodecanoyl-[acyl-carrier protein]. (3R)-3-Hydroxydodecanoyl-[acyl-carrier protein] + NADP+ <=> 3-Oxododecanoyl-[acp] + NADPH + H+ (R04964, EC 1.1.1.100). Catalysed by 3-oxoacyl-[acyl-carrier protein] reductase: JO41_03840.
19. (3R)-3-Hydroxydodecanoyl-[acyl-carrier protein] <=> trans-Dodec-2-enoyl-[acp]. (3R)-3-Hydroxydodecanoyl-[acyl-carrier protein] <=> trans-Dodec-2-enoyl-[acp] + H2O (R04965, EC 4.2.1.59). Catalysed by 3-hydroxyacyl-[acyl-carrier-protein] dehydratase: JO41_03830, JO41_12005.
20. trans-Dodec-2-enoyl-[acp] <=> Dodecanoyl-[acyl-carrier protein]. Dodecanoyl-[acyl-carrier protein] + NAD+ <=> trans-Dodec-2-enoyl-[acp] + NADH + H+ (R04724, EC 1.3.1.9). Catalysed by enoyl-[acyl-carrier protein] reductase / trans-2-enoyl-CoA reductase (NAD+): JO41_06730.
21. Dodecanoyl-[acyl-carrier protein] + Malonyl-[acyl-carrier protein] => 3-Oxotetradecanoyl-[acp]. Dodecanoyl-[acyl-carrier protein] + Malonyl-[acyl-carrier protein] <=> 3-Oxotetradecanoyl-[acp] + CO2 + Acyl-carrier protein (R04726, EC 2.3.1.179). Catalysed by 3-oxoacyl-[acyl-carrier-protein] synthase II: JO41_03835.
22. 3-Oxotetradecanoyl-[acp] <=> (3R)-3-Hydroxytetradecanoyl-[acyl-carrier protein]. (3R)-3-Hydroxytetradecanoyl-[acyl-carrier protein] + NADP+ <=> 3-Oxotetradecanoyl-[acp] + NADPH + H+ (R04566, EC 1.1.1.100). Catalysed by 3-oxoacyl-[acyl-carrier protein] reductase: JO41_03840.
23. (3R)-3-Hydroxytetradecanoyl-[acyl-carrier protein] <=> trans-Tetradec-2-enoyl-[acp]. (3R)-3-Hydroxytetradecanoyl-[acyl-carrier protein] <=> trans-Tetradec-2-enoyl-[acp] + H2O (R04568, EC 4.2.1.59). Catalysed by 3-hydroxyacyl-[acyl-carrier-protein] dehydratase: JO41_03830, JO41_12005.
24. trans-Tetradec-2-enoyl-[acp] <=> Tetradecanoyl-[acp]. Tetradecanoyl-[acp] + NAD+ <=> trans-Tetradec-2-enoyl-[acp] + NADH + H+ (R04966, EC 1.3.1.9). Catalysed by enoyl-[acyl-carrier protein] reductase / trans-2-enoyl-CoA reductase (NAD+): JO41_06730.
25. Tetradecanoyl-[acp] + Malonyl-[acyl-carrier protein] => 3-Oxohexadecanoyl-[acp]. Tetradecanoyl-[acp] + Malonyl-[acyl-carrier protein] <=> 3-Oxohexadecanoyl-[acp] + CO2 + Acyl-carrier protein (R04968, EC 2.3.1.179). Catalysed by 3-oxoacyl-[acyl-carrier-protein] synthase II: JO41_03835.
26. 3-Oxohexadecanoyl-[acp] <=> (3R)-3-Hydroxypalmitoyl-[acyl-carrier protein]. (3R)-3-Hydroxypalmitoyl-[acyl-carrier protein] + NADP+ <=> 3-Oxohexadecanoyl-[acp] + NADPH + H+ (R04543, EC 1.1.1.100). Catalysed by 3-oxoacyl-[acyl-carrier protein] reductase: JO41_03840.
27. (3R)-3-Hydroxypalmitoyl-[acyl-carrier protein] <=> trans-Hexadec-2-enoyl-[acp]. (3R)-3-Hydroxypalmitoyl-[acyl-carrier protein] <=> trans-Hexadec-2-enoyl-[acp] + H2O (R04544, EC 4.2.1.59). Catalysed by 3-hydroxyacyl-[acyl-carrier-protein] dehydratase: JO41_03830, JO41_12005.
28. trans-Hexadec-2-enoyl-[acp] <=> Hexadecanoyl-[acp]. Hexadecanoyl-[acp] + NAD+ <=> trans-Hexadec-2-enoyl-[acp] + NADH + H+ (R04969, EC 1.3.1.9). Catalysed by enoyl-[acyl-carrier protein] reductase / trans-2-enoyl-CoA reductase (NAD+): JO41_06730.

Reaction sequence 2 (genes listed for only part of it)
1. Acetyl-CoA <=> Malonyl-CoA. ATP + Acetyl-CoA + HCO3- <=> ADP + Orthophosphate + Malonyl-CoA (R00742, EC 6.4.1.2). Catalysed by acetyl-CoA carboxylase, biotin carboxylase subunit: JO41_06720; acetyl-CoA carboxylase carboxyl transferase subunit alpha: JO41_06710; acetyl-CoA carboxylase carboxyl transferase subunit beta: JO41_06715; acetyl-CoA carboxylase biotin carboxyl carrier protein: JO41_06725.
2. Malonyl-CoA => Malonyl-[acyl-carrier protein]. Malonyl-CoA + Acyl-carrier protein <=> CoA + Malonyl-[acyl-carrier protein] (R01626, EC 2.3.1.39). Catalysed by [acyl-carrier-protein] S-malonyltransferase: JO41_03845.
3. From the substrate of step 1: Acetyl-CoA => Acetyl-[acyl-carrier protein]. Reaction R01624. No gene is listed for this step.
4. Acetyl-[acyl-carrier protein] + Malonyl-[acyl-carrier protein] => Acetoacetyl-[acp]. Reaction R04355 (JO41_03835), as in step 1 of reaction sequence 1.
Alternative to steps 3-4: Acetyl-CoA + Malonyl-[acyl-carrier protein] => Acetoacetyl-[acp]. Acetyl-CoA + Malonyl-[acyl-carrier protein] <=> Acetoacetyl-[acp] + CoA + CO2 (R10707, EC 2.3.1.180). Catalysed by 3-oxoacyl-[acyl-carrier-protein] synthase III: JO41_03850.

Further reactions
Hexadecanoic acid => Palmitoyl-CoA. ATP + Hexadecanoic acid + CoA <=> AMP + Palmitoyl-CoA + Diphosphate (R01280, EC 6.2.1.3). Catalysed by long-chain-fatty-acid---CoA ligase: JO41_07940, JO41_09800, JO41_10010, JO41_11060.
Acyl-[acyl-carrier protein] + Malonyl-[acyl-carrier protein] => 3-Oxoacyl-[acyl-carrier protein]. Acyl-[acyl-carrier protein] + Malonyl-[acyl-carrier protein] <=> 3-Oxoacyl-[acyl-carrier protein] + CO2 + Acyl-carrier protein (R02768, EC 2.3.1.179). Catalysed by 3-oxoacyl-[acyl-carrier-protein] synthase II: JO41_03835.
3-Oxoacyl-[acyl-carrier protein] <=> (3R)-3-Hydroxyacyl-[acyl-carrier protein]. (3R)-3-Hydroxyacyl-[acyl-carrier protein] + NADP+ <=> 3-Oxoacyl-[acyl-carrier protein] + NADPH + H+ (R02767, EC 1.1.1.100). Catalysed by 3-oxoacyl-[acyl-carrier protein] reductase: JO41_03840.
(3R)-3-Hydroxyacyl-[acyl-carrier protein] <=> trans-2,3-Dehydroacyl-[acyl-carrier protein]. (3R)-3-Hydroxyacyl-[acyl-carrier protein] <=> trans-2,3-Dehydroacyl-[acyl-carrier protein] + H2O (R10208, EC 4.2.1.59). Catalysed by 3-hydroxyacyl-[acyl-carrier-protein] dehydratase: JO41_03830, JO41_12005.
trans-2,3-Dehydroacyl-[acyl-carrier protein] <=> Acyl-[acyl-carrier protein]. Acyl-[acyl-carrier protein] + NAD+ <=> trans-2,3-Dehydroacyl-[acyl-carrier protein] + NADH + H+ (R01403, EC 1.3.1.9). Catalysed by enoyl-[acyl-carrier protein] reductase / trans-2-enoyl-CoA reductase (NAD+): JO41_06730.
Hexadecanoyl-[acp] + Malonyl-[acyl-carrier protein] => 3-Oxostearoyl-[acp]. Hexadecanoyl-[acp] + Malonyl-[acyl-carrier protein] <=> 3-Oxostearoyl-[acp] + Acyl-carrier protein + CO2 (R07762, EC 2.3.1.179). Catalysed by 3-oxoacyl-[acyl-carrier-protein] synthase II: JO41_03835.
3-Oxostearoyl-[acp] <=> (3R)-3-Hydroxyoctadecanoyl-[acyl-carrier protein]. 3-Oxostearoyl-[acp] + NADPH + H+ <=> (3R)-3-Hydroxyoctadecanoyl-[acyl-carrier protein] + NADP+ (R07763, EC 1.1.1.100). Catalysed by 3-oxoacyl-[acyl-carrier protein] reductase: JO41_03840.
(3R)-3-Hydroxyoctadecanoyl-[acyl-carrier protein] <=> (2E)-Octadecenoyl-[acp]. (3R)-3-Hydroxyoctadecanoyl-[acyl-carrier protein] <=> (2E)-Octadecenoyl-[acp] + H2O (R07764, EC 2.3.1.-, 4.2.1.-). Catalysed by 3-hydroxyacyl-[acyl-carrier-protein] dehydratase: JO41_03830, JO41_12005.
Long-chain fatty acid => Long-chain acyl-CoA. ATP + Long-chain fatty acid + CoA <=> AMP + Diphosphate + Long-chain acyl-CoA (R00390, EC 6.2.1.3). Catalysed by long-chain-fatty-acid---CoA ligase: JO41_07940, JO41_09800, JO41_10010, JO41_11060.

Other genes on the map
JO41_01400: acyl carrier protein [K02078]

Name of this pathway: Fatty acid biosynthesis - Treponema sp. OMZ 838
KEGG pathway trm00061
Class: Metabolism > Lipid metabolism

Modules complete in this genome
beta-Oxidation, acyl-CoA synthesis (M00086)
Fatty acid biosynthesis, initiation (M00082)
Fatty acid biosynthesis, elongation (M00083)
